Organism: Alteromonas australica. Proteins placed by automatic annotation (unreviewed entries).

Sub-pathway: dUMP from dCTP (dUTP route)
Step 1 of 2: dCTP deaminase (EC 3.5.4.13). Genes: dcd (EP13_11850, A0A075NXC0)
  dCTP + H2O + H(+) = dUTP + NH4(+) [RHEA:22680]

Pathway: dUMP biosynthesis (pyrimidine metabolism) in Alteromonas australica.
